L-leucine degradation in Aspergillus sclerotiicarbonarius CBS 121057

Class: Amino-acid degradation. Proteins placed by automatic annotation (unreviewed entries).

Sub-pathway: (S)-3-hydroxy-3-methylglutaryl-CoA from 3-isovaleryl-CoA
Step 2 of 3: methylcrotonoyl-CoA carboxylase (EC 6.4.1.4). Genes: BO78DRAFT_401375 (A0A319DUF5)
  3-methylbut-2-enoyl-CoA + hydrogencarbonate + ATP = 3-methyl-(2E)-glutaconyl-CoA + ADP + phosphate + H(+) [RHEA:13589]

Not placed at a step:
Member: propionyl-CoA carboxylase (EC 6.4.1.3). Genes: BO78DRAFT_385443 (A0A319EZN1)
  propanoyl-CoA + hydrogencarbonate + ATP = (S)-methylmalonyl-CoA + ADP + phosphate + H(+) [RHEA:23720]
  butanoyl-CoA + hydrogencarbonate + ATP = (2S)-ethylmalonyl-CoA + ADP + phosphate + H(+) [RHEA:59520]
